Organism: Vigna angularis
Source: PlantRegMap
Method: promoter motif matches that lie in conserved elements or pass the FunTFBS conservation filter

Targets with a functional binding site (FunTFBS) (8):
Vang0148s00110, Vang0496s00090, Vang05g07480, Vang01g16410, Vang0057ss00140, Vang09g01970, Vang11g13250, Vang04g00880

Targets with a motif in a conserved element (72):
Vang0002ss01560, Vang0002ss01800, Vang0002ss02310, Vang0005s00920, Vang0005s01200, Vang0010ss00340, Vang0010ss01780, Vang0010ss02770, Vang0011ss00270, Vang0021ss00020, Vang0022ss00630, Vang0032ss02450, Vang0039ss01090, Vang0057ss02220, Vang0057ss02290, Vang0062ss00350, Vang0063ss00250, Vang0063ss00750, Vang0065s00250, Vang0071ss00330, Vang0103s00010, Vang01g01060, Vang01g02340, Vang01g02560, Vang01g02580,
Vang01g07020, Vang01g08280, Vang01g11490, Vang01g16960, Vang01g18590, Vang0214s00150, Vang0236s00140, Vang0255s00110, Vang0268s00390, Vang02g10040, Vang02g14830, Vang0330s00080, Vang0345s00210, Vang0372s00130, Vang03g02860, Vang03g04540, Vang03g06400, Vang0411s00060, Vang04g01790, Vang0589s00030, Vang05g03770, Vang05g06750, Vang05g09370, Vang0692s00060, Vang06g00990,
Vang06g04660, Vang06g06100, Vang06g06950, Vang06g08110, Vang06g09020, Vang06g13240, Vang06g14470, Vang06g16580, Vang06g16630, Vang06g21050, Vang0733s00060, Vang0754s00040, Vang0945s00010, Vang09g05700, Vang09g06950, Vang09g08730, Vang10g01160, Vang11g04110, Vang11g10280, Vang11g18170, Vang11g18420, Vang1469s00010

Regulon: Vang08g06450 targets
